Pathway: Histidine metabolism - Leucobacter denitrificans
KEGG pathway ldn00340
Organism: Leucobacter denitrificans (Prokaryotes > Bacteria > Actinomycetota > Leucobacter)
The steps and any description are KEGG's general ones. This genome's genes are matched to them by orthology.
Class: Metabolism > Amino acid metabolism

Histidine biosynthesis, PRPP => histidine (module M00026, complete in this genome)
1. 5-Phospho-alpha-D-ribose 1-diphosphate <=> 1-(5-Phospho-D-ribosyl)-ATP. 1-(5-Phospho-D-ribosyl)-ATP + Diphosphate <=> ATP + 5-Phospho-alpha-D-ribose 1-diphosphate (R01071, EC 2.4.2.17). Catalysed by ATP phosphoribosyltransferase: H9L06_02860.
2. 1-(5-Phospho-D-ribosyl)-ATP => Phosphoribosyl-AMP. 1-(5-Phospho-D-ribosyl)-ATP + H2O <=> Phosphoribosyl-AMP + Diphosphate (R04035, EC 3.6.1.31). Catalysed by phosphoribosyl-ATP pyrophosphohydrolase: H9L06_02865.
3. Phosphoribosyl-AMP => 5-(5-Phospho-D-ribosylaminoformimino)-1-(5-phosphoribosyl)-imidazole-4-carboxamide. Phosphoribosyl-AMP + H2O <=> 5-(5-Phospho-D-ribosylaminoformimino)-1-(5-phosphoribosyl)-imidazole-4-carboxamide (R04037, EC 3.5.4.19). Catalysed by phosphoribosyl-AMP cyclohydrolase: hisI (H9L06_02850).
4. 5-(5-Phospho-D-ribosylaminoformimino)-1-(5-phosphoribosyl)-imidazole-4-carboxamide <=> N-(5'-Phospho-D-1'-ribulosylformimino)-5-amino-1-(5''-phospho-D-ribosyl)-4-imidazolecarboxamide (R04640, EC 5.3.1.16). Catalysed by phosphoribosyl isomerase A: priA (H9L06_00150).
5. N-(5'-Phospho-D-1'-ribulosylformimino)-5-amino-1-(5''-phospho-D-ribosyl)-4-imidazolecarboxamide => D-erythro-1-(Imidazol-4-yl)glycerol 3-phosphate. N-(5'-Phospho-D-1'-ribulosylformimino)-5-amino-1-(5''-phospho-D-ribosyl)-4-imidazolecarboxamide + L-Glutamine <=> D-erythro-1-(Imidazol-4-yl)glycerol 3-phosphate + 1-(5'-Phosphoribosyl)-5-amino-4-imidazolecarboxamide + L-Glutamate (R04558, EC 4.3.2.10). Catalysed by imidazole glycerol-phosphate synthase subunit HisF: hisF (H9L06_02855); imidazole glycerol-phosphate synthase subunit HisH: hisH (H9L06_00145).
6. D-erythro-1-(Imidazol-4-yl)glycerol 3-phosphate => 3-(Imidazol-4-yl)-2-oxopropyl phosphate. D-erythro-1-(Imidazol-4-yl)glycerol 3-phosphate <=> 3-(Imidazol-4-yl)-2-oxopropyl phosphate + H2O (R03457, EC 4.2.1.19). Catalysed by imidazoleglycerol-phosphate dehydratase: hisB (H9L06_00140).
7. 3-(Imidazol-4-yl)-2-oxopropyl phosphate <=> L-Histidinol phosphate. L-Histidinol phosphate + 2-Oxoglutarate <=> 3-(Imidazol-4-yl)-2-oxopropyl phosphate + L-Glutamate (R03243, EC 2.6.1.9). Catalysed by histidinol-phosphate aminotransferase: H9L06_00135, hisC (H9L06_08230).
8. L-Histidinol phosphate => L-Histidinol. L-Histidinol phosphate + H2O <=> L-Histidinol + Orthophosphate (R03013, EC 3.1.3.15). Catalysed by histidinol-phosphatase: H9L06_11445.
9. L-Histidinol => L-Histidinal. L-Histidinol + NAD+ <=> L-Histidinal + NADH + H+ (R03012, EC 1.1.1.23). Catalysed by histidinol dehydrogenase: hisD (H9L06_02510).
10. L-Histidinal => L-Histidine. L-Histidinal + H2O + NAD+ <=> L-Histidine + NADH + H+ (R01163, EC 1.1.1.23). Catalysed by histidinol dehydrogenase: hisD.

Histidine degradation, histidine => N-formiminoglutamate => glutamate (module M00045, complete in this genome)
1. L-Histidine => Urocanate. L-Histidine <=> Urocanate + Ammonia (R01168, EC 4.3.1.3). Catalysed by histidine ammonia-lyase: hutH (H9L06_03850).
2. Urocanate => 4-Imidazolone-5-propanoate. 4-Imidazolone-5-propanoate <=> Urocanate + H2O (R02914, EC 4.2.1.49). Catalysed by urocanate hydratase: H9L06_03835.
3. 4-Imidazolone-5-propanoate => N-Formimino-L-glutamate. 4-Imidazolone-5-propanoate + H2O <=> N-Formimino-L-glutamate (R02288, EC 3.5.2.7). Catalysed by imidazolonepropionase: H9L06_03840.
4. N-Formimino-L-glutamate => N-Formyl-L-glutamate. Reaction R02286. No gene is listed for this step.
5. N-Formyl-L-glutamate => L-Glutamate. Reaction R00525. No gene is listed for this step.
Alternative to steps 4-5: N-Formimino-L-glutamate => L-Glutamate. N-Formimino-L-glutamate + H2O <=> L-Glutamate + Formamide (R02285, EC 3.5.3.8). Catalysed by formiminoglutamase: H9L06_03855.

Further reactions
Imidazole-4-acetaldehyde => Imidazole-4-acetate. Imidazole-4-acetaldehyde + NAD+ + H2O <=> Imidazole-4-acetate + NADH + H+ (R04065, EC 1.2.1.3). Catalysed by aldehyde dehydrogenase (NAD+): H9L06_10095.

Modules complete in this genome
Histidine biosynthesis, PRPP => histidine (M00026)
Histidine degradation, histidine => N-formiminoglutamate => glutamate (M00045)
